Organism: Marinobacter nauticus. Proteins placed by automatic annotation (unreviewed entries).

Sub-pathway: spermidine from putrescine
Step 1 of 1: spermidine synthase (EC 2.5.1.16). Genes: speE (BEE62_17830, A0A1M2US75)
  S-adenosyl 3-(methylsulfanyl)propylamine + putrescine = S-methyl-5'-thioadenosine + spermidine + H(+) [RHEA:12721]

Pathway: spermidine biosynthesis (amine and polyamine biosynthesis) in Marinobacter nauticus.
